RNA processing > ribonuclease activities
Musa acuminata, MapMan bin assignment (PLAZA 5.0)

Identifier: 16.6
Parent bin: RNA processing
Child terms with annotated genes: RNA processing > ribonuclease activities > endoribonuclease (RNase Z) (3); RNA processing > ribonuclease activities > protein-only ribonuclease (RNase P) (3); RNA processing > ribonuclease activities > RNA-dependent RNase P complex (22)

RNA processing > ribonuclease activities > endoribonuclease (RNase Z) (3):
Ma02_g17090, Ma03_g03770, Ma06_g37790

RNA processing > ribonuclease activities > protein-only ribonuclease (RNase P) (3):
Ma08_g30080, Ma10_g22060, Ma03_g23070

RNA processing > ribonuclease activities > RNA-dependent RNase P complex (22):
Ma01_g02110, Ma01_g02740, Ma01_g06360, Ma01_g16840, Ma01_g19770, Ma02_g03130, Ma02_g03140, Ma02_g08370, Ma02_g16160, Ma02_g16220, Ma04_g11150, Ma04_g19190, Ma07_g10170, Ma08_g15320, Ma08_g32170, Ma08_g34380, Ma09_g21100, Ma09_g22110, Ma10_g08470, Ma10_g26750, Ma11_g03510, Ma11_g10920
